Mrto4
Organism: Rattus norvegicus (translated from human by orthology)
Evidence: text mining, prediction, high-throughput screens or automatic expansion of pathway diagrams; not curated as such by hand
Identifier: A0A8I5ZWZ6

Text-mined or predicted regulation:
- E2f4 regulates transcription of Mrto4 [ARACNe-GTEx, PAZAR, DoRothEA confidence D; PMID 21247883]
- Ets1 regulates transcription of Mrto4 [PAZAR, DoRothEA confidence D; PMID 20019798]
- Transcription factors without a cited paper, each regulates transcription of Mrto4: Egr1, Tfap2c [PAZAR, DoRothEA confidence D]; Max, Myc [ENCODE-proximal]; Snapc4 [ReMap, DoRothEA confidence D]